One carbon pool by folate - Neodiprion fabricii
KEGG pathway nfb00670
Organism: Neodiprion fabricii (Eukaryotes > Animals > Insects > Hymenoptera)
Projected from a reference pathway through KEGG orthologs, so not all of it need apply to this organism.
Class: Metabolism > Metabolism of cofactors and vitamins

[C1-unit interconversion, eukaryotes (module M00141, complete in this genome)]
Step 1: Tetrahydrofolate <=> 5,10-Methylenetetrahydrofolate. 5,10-Methylenetetrahydrofolate + Glycine + H2O <=> Tetrahydrofolate + L-Serine (R00945, EC 2.1.2.1). Catalysed by glycine hydroxymethyltransferase: Shmt (124176932).
Step 2: 5,10-Methylenetetrahydrofolate <=> 5,10-Methenyltetrahydrofolate. 5,10-Methylenetetrahydrofolate + NADP+ <=> 5,10-Methenyltetrahydrofolate + NADPH (R01220, EC 1.5.1.5). Catalysed by methylenetetrahydrofolate dehydrogenase (NADP+) / methenyltetrahydrofolate cyclohydrolase / formyltetrahydrofolate synthetase: pug (124186002). Alternatively: 5,10-Methylenetetrahydrofolate + NAD+ <=> 5,10-Methenyltetrahydrofolate + NADH (R01218, EC 1.5.1.15). Catalysed by methylenetetrahydrofolate dehydrogenase(NAD+) / 5,10-methenyltetrahydrofolate cyclohydrolase: Nmdmc (124176637).
Step 3: 5,10-Methenyltetrahydrofolate <=> 10-Formyltetrahydrofolate. 5,10-Methenyltetrahydrofolate + H2O <=> 10-Formyltetrahydrofolate + H+ (R01655, EC 3.5.4.9). Catalysed by methylenetetrahydrofolate dehydrogenase (NADP+) / methenyltetrahydrofolate cyclohydrolase / formyltetrahydrofolate synthetase: pug; methylenetetrahydrofolate dehydrogenase(NAD+) / 5,10-methenyltetrahydrofolate cyclohydrolase: Nmdmc.
Step 4: 10-Formyltetrahydrofolate <=> Tetrahydrofolate. Tetrahydrofolate + Formate + ATP <=> ADP + Orthophosphate + 10-Formyltetrahydrofolate (R00943, EC 6.3.4.3). Catalysed by methylenetetrahydrofolate dehydrogenase (NADP+) / methenyltetrahydrofolate cyclohydrolase / formyltetrahydrofolate synthetase: pug.

[Methionine degradation (module M00035, complete in this genome)]
Step 1: L-Methionine => S-Adenosyl-L-methionine. Orthophosphate + Diphosphate + S-Adenosyl-L-methionine <=> ATP + L-Methionine + H2O (R00177, EC 2.5.1.6). Catalysed by S-adenosylmethionine synthetase: Sam-S (124178063).
Step 2: S-Adenosyl-L-methionine => S-Adenosyl-L-homocysteine. S-Adenosyl-L-methionine + DNA cytosine <=> S-Adenosyl-L-homocysteine + 5-Methylcytosine in DNA (R04858, EC 2.1.1.37). Catalysed by DNA (cytosine-5)-methyltransferase 1: 124182620.
Step 3: S-Adenosyl-L-homocysteine => L-Homocysteine. S-Adenosyl-L-homocysteine + H2O <=> Adenosine + L-Homocysteine (R00192, EC 3.13.2.1). Catalysed by adenosylhomocysteinase: Ahcy (124182632), 124182863.
Step 4: L-Serine + L-Homocysteine => L-Cystathionine. L-Serine + L-Homocysteine <=> L-Cystathionine + H2O (R01290, EC 4.2.1.22). Catalysed by cystathionine beta-synthase: Cbs (124175217).

[Further reactions]
* Sarcosine => Glycine. Sarcosine + Tetrahydrofolate + Electron-transferring flavoprotein <=> Glycine + 5,10-Methylenetetrahydrofolate + Reduced electron-transferring flavoprotein (R00611, EC 1.5.8.3). Catalysed by sarcosine dehydrogenase: 124177765.
* L-Cystathionine => L-Cysteine. L-Cystathionine + H2O <=> L-Cysteine + Ammonia + 2-Oxobutanoate (R01001, EC 4.4.1.1). Catalysed by cystathionine gamma-lyase: Cth (124181019).
* Betaine aldehyde => Betaine. Betaine aldehyde + NAD+ + H2O <=> Betaine + NADH + 2 H+ (R02565, EC 1.2.1.8). Catalysed by aldehyde dehydrogenase family 7 member A1: Aldh7A1 (124183398).
* Betaine aldehyde => Betaine. Betaine aldehyde + NADP+ + H2O <=> Betaine + NADPH + 2 H+ (R02566, EC 1.2.1.8). Catalysed by aldehyde dehydrogenase family 7 member A1: Aldh7A1.
* Tetrahydrofolate <=> 5,10-Methylenetetrahydrofolate. [Protein]-S8-aminomethyldihydrolipoyllysine + Tetrahydrofolate <=> Dihydrolipoylprotein + 5,10-Methylenetetrahydrofolate + Ammonia (R04125, EC 2.1.2.10). Catalysed by glycine cleavage system T protein (aminomethyltransferase): 124184699.
* 5,10-Methylenetetrahydrofolate <=> Dihydrofolate. dUMP + 5,10-Methylenetetrahydrofolate <=> Dihydrofolate + dTMP (R02101, EC 2.1.1.45). Catalysed by thymidylate synthase: Ts (124184253).
* Dihydrofolate <=> Tetrahydrofolate. Tetrahydrofolate + NAD+ <=> Dihydrofolate + NADH + H+ (R00936, EC 1.5.1.3). Catalysed by dihydrofolate reductase: Dhfr (124177495).
* Dihydrofolate <=> Tetrahydrofolate. Tetrahydrofolate + NADP+ <=> Dihydrofolate + NADPH + H+ (R00939, EC 1.5.1.3). Catalysed by dihydrofolate reductase: Dhfr.
* 5,10-Methenyltetrahydrofolate => Folinic acid. Folinic acid <=> 5,10-Methenyltetrahydrofolate + H2O (R02300, EC 2.1.2.10). Catalysed by glycine cleavage system T protein (aminomethyltransferase): 124184699.
* Folinic acid => 5,10-Methenyltetrahydrofolate. ATP + Folinic acid + H+ <=> ADP + Orthophosphate + 5,10-Methenyltetrahydrofolate (R02301, EC 6.3.3.2). Catalysed by 5-formyltetrahydrofolate cyclo-ligase: Mthfs (124174648).
* 5,10-Methenyltetrahydrofolate => Tetrahydrofolate. 5'-Phosphoribosylglycinamide + 5,10-Methenyltetrahydrofolate + H2O <=> 5'-Phosphoribosyl-N-formylglycinamide + Tetrahydrofolate (R04326, EC 2.1.2.2). Catalysed by phosphoribosylamine--glycine ligase / phosphoribosylglycinamide formyltransferase / phosphoribosylformylglycinamidine cyclo-ligase: Gart (124183350).
* 10-Formyltetrahydrofolate => Tetrahydrofolate. 10-Formyltetrahydrofolate + NADP+ + H2O <=> Tetrahydrofolate + CO2 + NADPH + H+ (R00941, EC 1.5.1.6). Catalysed by formyltetrahydrofolate dehydrogenase: 124178491.
* 10-Formyltetrahydrofolate <=> Tetrahydrofolate. 10-Formyltetrahydrofolate + 5'-Phosphoribosylglycinamide <=> Tetrahydrofolate + 5'-Phosphoribosyl-N-formylglycinamide (R04325, EC 2.1.2.2). Catalysed by phosphoribosylamine--glycine ligase / phosphoribosylglycinamide formyltransferase / phosphoribosylformylglycinamidine cyclo-ligase: Gart.
* 10-Formyltetrahydrofolate <=> Tetrahydrofolate. 10-Formyltetrahydrofolate + 1-(5'-Phosphoribosyl)-5-amino-4-imidazolecarboxamide <=> Tetrahydrofolate + 1-(5'-Phosphoribosyl)-5-formamido-4-imidazolecarboxamide (R04560, EC 2.1.2.3). Catalysed by phosphoribosylaminoimidazolecarboxamide formyltransferase / IMP cyclohydrolase: 124177541.
* Glycine + S-Adenosyl-L-methionine => Sarcosine + S-Adenosyl-L-homocysteine. S-Adenosyl-L-methionine + Glycine <=> S-Adenosyl-L-homocysteine + Sarcosine (R00367, EC 2.1.1.20). Catalysed by glycine N-methyltransferase: Gnmt (124184869).
* L-Homocysteine => L-Methionine. S-Methyl-L-methionine + L-Homocysteine <=> 2 L-Methionine (R11063, EC 2.1.1.10). Catalysed by homocysteine S-methyltransferase: 124185788.
* Folate => Tetrahydrofolate. Tetrahydrofolate + 2 NAD+ <=> Folate + 2 NADH + 2 H+ (R00937, EC 1.5.1.3). Catalysed by dihydrofolate reductase: Dhfr.
* Folate => Tetrahydrofolate. Tetrahydrofolate + 2 NADP+ <=> Folate + 2 NADPH + 2 H+ (R00940, EC 1.5.1.3). Catalysed by dihydrofolate reductase: Dhfr.
* Folate <=> Dihydrofolate. Dihydrofolate + NAD+ <=> Folate + NADH + H+ (R02235, EC 1.5.1.3). Catalysed by dihydrofolate reductase: Dhfr.
* Folate <=> Dihydrofolate. Dihydrofolate + NADP+ <=> Folate + NADPH + H+ (R02236, EC 1.5.1.3). Catalysed by dihydrofolate reductase: Dhfr.

[Other genes on the map]
* 124180477: glycine dehydrogenase (decarboxylating), mitochondrial [K00281; EC 1.4.4.2]
* 124181527: dihydrolipoyl dehydrogenase, mitochondrial [K00382; EC 1.8.1.4]
* ppl (124176179): glycine cleavage system H protein, mitochondrial [K02437]

[Modules complete in this genome]
* Methionine degradation (M00035)
* C1-unit interconversion, eukaryotes (M00141)
* Cysteine biosynthesis, homocysteine + serine => cysteine (M00338)
* Glycine cleavage system (M00621)
